Protein modification > hydroxylation
Actinidia chinensis, MapMan bin assignment (PLAZA 5.0)

Identifier: 18.9
Parent bin: Protein modification
Child terms with annotated genes: Protein modification > hydroxylation > prolyl hydroxylase (14)

Protein modification > hydroxylation > prolyl hydroxylase (14):
Actinidia00066, Actinidia02721, Actinidia11998, Actinidia17405, Actinidia22938, Actinidia25885, Actinidia29764, Actinidia32944, Actinidia34128, Actinidia34373, Actinidia36047, Actinidia36444, Actinidia37948, Actinidia38742
